Organism: Phycicoccus duodecadis. Proteins placed by automatic annotation (unreviewed entries).

Sub-pathway: IMP from hypoxanthine
Step 1 of 1: hypoxanthine phosphoribosyltransferase (EC 2.4.2.8). Genes: ATL31_1293 (A0A2N3YHZ5)
  GMP + diphosphate = guanine + 5-phospho-alpha-D-ribose 1-diphosphate [RHEA:25424]
  IMP + diphosphate = hypoxanthine + 5-phospho-alpha-D-ribose 1-diphosphate [RHEA:17973]

Pathway: IMP biosynthesis via salvage pathway (purine metabolism) in Phycicoccus duodecadis.
